Lipid metabolism > fatty acid synthesis > fatty acid desaturation and elongation > fatty acid elongation > fatty acid elongation complex
Arabidopsis thaliana, MapMan bin assignment (Mercator4 X4, Ensembl Plants 39)

Identifier: 5.1.9.4.1
Parent bin: Lipid metabolism > fatty acid synthesis > fatty acid desaturation and elongation > fatty acid elongation
Child terms with annotated genes: Lipid metabolism > fatty acid synthesis > fatty acid desaturation and elongation > fatty acid elongation > fatty acid elongation complex > KCS 3-ketoacyl-CoA synthase (15); Lipid metabolism > fatty acid synthesis > fatty acid desaturation and elongation > fatty acid elongation > fatty acid elongation complex > KCR 3-ketoacyl-CoA reductase (2); Lipid metabolism > fatty acid synthesis > fatty acid desaturation and elongation > fatty acid elongation > fatty acid elongation complex > HCD 3-hydroxyacyl-CoA dehydratase (1)

Lipid metabolism > fatty acid synthesis > fatty acid desaturation and elongation > fatty acid elongation > fatty acid elongation complex > KCS 3-ketoacyl-CoA synthase (15):
KCS18, KCS19, KCS6, KCS9, KCS12, KCS20, KCS8, KCS21, KCS15, KCS7, KCS16, KCS17, KCS3, KCS14, KCS13

Lipid metabolism > fatty acid synthesis > fatty acid desaturation and elongation > fatty acid elongation > fatty acid elongation complex > KCR 3-ketoacyl-CoA reductase (2):
KCR1 KCR2

Lipid metabolism > fatty acid synthesis > fatty acid desaturation and elongation > fatty acid elongation > fatty acid elongation complex > HCD 3-hydroxyacyl-CoA dehydratase (1):
PAS2
